Fatty acid beta-oxidation in Streptomyces triticiradicis

Class: Lipid metabolism. Proteins placed by automatic annotation (unreviewed entries).

Member: 3-hydroxyacyl-CoA dehydrogenase (EC 1.1.1.35). Genes: F8144_22155 (A0A7J5DC55), F8144_08345 (A0A7J5DK16)
  a (3S)-3-hydroxyacyl-CoA + NAD(+) = a 3-oxoacyl-CoA + NADH + H(+) [RHEA:22432]
Other members. Genes: F8144_00405 (A0A7J5DNU4)
